Aeromonas_bestiarum_S24_bc24_testmultiplegenomes (TheMEMOLab/SalmonMicrobialGenomeAtlas_SMGA): Oxidative phosphorylation
Organism: Aeromonas bestiarum
3 reactions and 4 genes.

reaction | equation | compartment | EC | gene rule | PMID
CCP: Cytochrome c peroxidase | 2 Ferrocytochrome C + Hydrogen peroxide + 2 H+ => 2 Ferricytochrome c + 2 H2O | cytosol | 1.11.1.5 | Aeromonas_bestiarum_S24_bc24__testmultiplegenomes.RAST.CDS.1591 | -
PPA: Inorganic Diphosphatase | H2O + Diphosphate => H+ + 2 phosphate | cytosol | 3.6.1.1 | Aeromonas_bestiarum_S24_bc24__testmultiplegenomes.RAST.CDS.1419 or Aeromonas_bestiarum_S24_bc24__testmultiplegenomes.RAST.CDS.2009 | -
PPA2: Inorganic Triphosphatase | H2O + triphosphate(5-) => H+ + phosphate + Diphosphate | cytosol | 3.6.1.25 | Aeromonas_bestiarum_S24_bc24__testmultiplegenomes.RAST.CDS.1210 | -